EMBL GEMs Thalassobacillus devorans MSP14: Lipids
Organism: Thalassobacillus devorans MSP14
6 reactions and 7 genes.
The model file names no subsystems; reactions are grouped by the subsystem or pathway that their identifiers have in BiGG, VMH, KEGG or MetaCyc, so a group may be only a fragment of its pathway.

- Acetyl-CoA + Decanoyl CoA <=> 3-Oxododecanoyl-CoA + CoA in the cytosol. Acetyl CoA C acyltransferase  decanoyl CoA (EC 2.3.1.16), encoded by WP_028783612.1.
- Acetyl-CoA + Dodecanoyl CoA n C120CoA <=> 3-Oxotetradecanoyl-CoA + CoA in the cytosol. Acetyl CoA C acyltransferase  dodecanoyl CoA, encoded by WP_028783612.1.
- O2 + 2 2-Methylbutanoyl-CoA => 2 H2O + 2 Trans-2-Methylbut-2-enoyl-CoA in the cytosol. Acyl CoA dehydrogenase  2 methylbutnoyl CoA (EC 1.3.99.2), encoded by WP_028782907.1 or WP_028783611.1 or WP_028785083.1.
- NAD+ + Decanoyl CoA <=> Trans-Dec-2-enoyl-CoA + H+ + NADH in the cytosol. Acyl CoA dehydrogenase  decanoyl CoA (EC 1.1.1, 1.3.99.3), encoded by WP_028784138.1 or WP_028784139.1.
- NAD+ + Dodecanoyl CoA n C120CoA <=> H+ + NADH + Trans Dodec 2 enoyl CoA in the cytosol. Acyl CoA dehydrogenase  dodecanoyl CoA, encoded by WP_028784138.1 or WP_028784139.1.
- NAD+ + 3-Hydroxy-2-methylpropanoate => H+ + NADH + S Methylmalonate semialdehyde in the cytosol. 3 hydroxyacyl CoA dehydrogenase, encoded by WP_028783613.1.

Genes: WP_028783612.1, WP_028782907.1, WP_028783611.1, WP_028785083.1, WP_028784138.1, WP_028784139.1, WP_028783613.1